One subsystem of EMBL GEMs Novosphingobium malaysiense MUSC 273, a genome-scale metabolic model of Novosphingobium malaysiense MUSC 273: 4 reactions and 1 gene.
The model file names no subsystems; reactions are grouped by the subsystem or pathway that their identifiers have in BiGG, VMH, KEGG or MetaCyc, so a group may be only a fragment of its pathway.

1. FmnRD dependent monooxygenase  methanesulfonate
   Methanesulfonate + O2 + Flavin mononucleotide reduced => Formaldehyde + FMN + H+ + H2O + Sulfite  (cytosol)
   Genes: WP_039285773.1

2. Sulfite reductase  NADPH2, EC 1.8.1.2
   4 H+ + 3 NADPH + Sulfite => 3 H2O + Hydrogen sulfide + 3 NADP+  (cytosol)

3. FMN dependent monooxygenase  hexanesulfonate
   O2 + Flavin mononucleotide reduced + Hexanesulfonate => FMN + H+ + H2O + Sulfite + Hexanal  (cytosol)
   Genes: WP_039285773.1

4. FMN dependent monooxygenase  taurine
   O2 + Taurine + Flavin mononucleotide reduced => FMN + H+ + H2O + Sulfite + Aminoacetaldehyde  (cytosol)
   Genes: WP_039285773.1

Subsystem: Phosphate and sulfur